Organism: Mus musculus (translated from human by orthology)
Evidence: text mining, prediction, high-throughput screens or automatic expansion of pathway diagrams; not curated as such by hand

Text-mined or predicted regulation:
Phosphorylation at Ser805 by Plk1 [REACH; PMID 24244223]

Target: Kif23
Identifier: E9Q5G3
Protein name: Kinesin-like protein KIF23